AGORA2 Serratia fonticola GS2, a genome-scale metabolic model of Serratia fonticola GS2: subsystems with one or two reactions

Benzoate degradation
1. 4-oxalocrotonate tautomerase, EC 5.3.2.6
   2-Hydroxymuconate ⇌ 4-Oxalocrotonate  (cytosol)
   Genes: Serratia_fonticola_GS2__.RAST.CDS.855
2. 4-carboxymuconolactone decarboxylase, EC 4.1.1.44
   2-Carboxy-2,5-dihydro-5-oxofuran-2-acetate + proton → 5-Oxo-4,5-dihydrofuran-2-acetate + Carbon dioxide  (cytosol)
   Genes: Serratia_fonticola_GS2__.RAST.CDS.3577 or Serratia_fonticola_GS2__.RAST.CDS.1899

Carbon fixation pathways in prokaryotes
1. 3-Hydroxypropionyl-CoA hydro-lyase
   3-hydroxypropanoyl-CoA(4-) ⇌ Water + acryloyl-CoA(4-)  (cytosol)
   Genes: Serratia_fonticola_GS2__.RAST.CDS.241 or Serratia_fonticola_GS2__.RAST.CDS.6024 or Serratia_fonticola_GS2__.RAST.CDS.4610 or Serratia_fonticola_GS2__.RAST.CDS.6023

Aminobenzoate degradation
1. 4-Nitrophenyl phosphate phosphohydrolase, EC 3.1.3.1, 3.1.3.2, 3.1.3.41
   4-nitrophenyl phosphate(2-) + Water → proton + hydrogenphosphate + 4-Hydroxynitrobenzene, p-Nitrophenol  (cytosol)
   Genes: Serratia_fonticola_GS2__.RAST.CDS.2547

Biosynthesis of siderophore group nonribosomal peptides
1. isochorismatase, EC 3.3.2.1
   Water + Isochorismate → 2,3-Dihydro-2,3-dihydroxybenzoate + Pyruvate  (cytosol)
   Genes: Serratia_fonticola_GS2__.RAST.CDS.4748 or Serratia_fonticola_GS2__.RAST.CDS.2446
2. 2,3-dihydro-2,3-dihydroxybenzoate dehydrogenase, EC 1.3.1.28
   2,3-Dihydro-2,3-dihydroxybenzoate + Nicotinamide adenine dinucleotide ⇌ 2,3-Dihydroxybenzoate + proton + Nicotinamide adenine dinucleotide - reduced  (cytosol)
   Genes: Serratia_fonticola_GS2__.RAST.CDS.4747

Nucleotide sugar metabolism
1. Glucose-1-Phosphate Thymidylyltransferase, EC 2.7.7.24
   dTTP + D-Glucose 1-phosphate + proton → dTDP-glucose(2-) + Diphosphate  (cytosol)
   Genes: Serratia_fonticola_GS2__.RAST.CDS.344 or Serratia_fonticola_GS2__.RAST.CDS.2621 or Serratia_fonticola_GS2__.RAST.CDS.2622
2. DTDPglucose 4, 6-Dehydratase, EC 4.2.1.46
   dTDP-glucose(2-) → dTDP-4-dehydro-6-deoxy-alpha-D-glucose(2-) + Water  (cytosol)
   Genes: Serratia_fonticola_GS2__.RAST.CDS.345 or Serratia_fonticola_GS2__.RAST.CDS.3773 or Serratia_fonticola_GS2__.RAST.CDS.5945

tRNA Charging
1. glutamyl-tRNA reductase, EC 1.2.1.70
   L-Glutamyl-tRNA(Glu) + proton + Nicotinamide adenine dinucleotide phosphate - reduced → L-Glutamate 1-semialdehyde + Nicotinamide adenine dinucleotide phosphate + tRNA (Glu)  (cytosol)
   Genes: Serratia_fonticola_GS2__.RAST.CDS.3918
2. Glutamyl-tRNA synthetase, EC 6.1.1.17
   ATP + L-glutamate + tRNA (Glu) → AMP + L-Glutamyl-tRNA(Glu) + Diphosphate  (cytosol)
   Genes: Serratia_fonticola_GS2__.RAST.CDS.4744

Miscellaneous
1. Carboxylic Acid Dissociation, EC 4.2.1.1
   Carbon dioxide + Water ⇌ proton + Bicarbonate  (cytosol)
   Genes: Serratia_fonticola_GS2__.RAST.CDS.5983 or Serratia_fonticola_GS2__.RAST.CDS.1320 or Serratia_fonticola_GS2__.RAST.CDS.1769 or Serratia_fonticola_GS2__.RAST.CDS.132 or Serratia_fonticola_GS2__.RAST.CDS.5778 or Serratia_fonticola_GS2__.RAST.CDS.5361 or Serratia_fonticola_GS2__.RAST.CDS.2553

Drug metabolism
1. H+/K+ Gastric/Non-Gastric P-ATPase And ABC ATPase, periplasmatic, EC 3.6.3.10, 3.6.3.12
   ATP [cytosol] + Water [cytosol] + potassium [periplasm] → ADP [cytosol] + proton [periplasm] + potassium [cytosol] + hydrogenphosphate [cytosol]
2. NAD(P) transhydrogenase, periplasmatic, EC 1.6.1.1
   2 proton [periplasm] + Nicotinamide adenine dinucleotide - reduced [cytosol] + Nicotinamide adenine dinucleotide phosphate [cytosol] → 2 proton [cytosol] + Nicotinamide adenine dinucleotide [cytosol] + Nicotinamide adenine dinucleotide phosphate - reduced [cytosol]

Squalene and cholesterol synthesis
1. Hydroxymethylglutaryl CoA synthase, EC 2.3.3.10
   Coenzyme A + proton + Hydroxymethylglutaryl-CoA ⇌ Acetoacetyl-CoA + Acetyl-CoA + Water  (cytosol)
   Genes: Serratia_fonticola_GS2__.RAST.CDS.6026 or Serratia_fonticola_GS2__.RAST.CDS.5862 or Serratia_fonticola_GS2__.RAST.CDS.6025
2. Isopentenyl-Diphosphate D-Isomerase, EC 5.3.3.2
   Isopentenyl diphosphate ⇌ Dimethylallyl diphosphate  (cytosol)
   Genes: Serratia_fonticola_GS2__.RAST.CDS.1356

Transport, extracellular
1. Indole-3-pyruvate decarboxylase, EC 4.1.1.43, 4.1.1.74
   proton + Indolepyruvate ⇌ Carbon dioxide + indol-3-ylacetaldehyde  (cytosol)
   Genes: Serratia_fonticola_GS2__.RAST.CDS.4180 or Serratia_fonticola_GS2__.RAST.CDS.1941

Oxidative phosphorylation
1. Inorganic Diphosphatase, EC 3.6.1.1
   Water + Diphosphate → proton + 2 hydrogenphosphate  (cytosol)
   Genes: Serratia_fonticola_GS2__.RAST.CDS.1190

Lipoate metabolism
1. RE1944, EC 2.3.1.65
   ATP + Lipoate ⇌ lipoyl-AMP(1-) + Diphosphate  (cytosol)
   Genes: Serratia_fonticola_GS2__.RAST.CDS.3284

Selenoamino acid metabolism
1. Selenophosphate Synthase, EC 2.7.9.3
   ATP + Water + Selenide → AMP + hydrogenphosphate + Selenophosphate  (cytosol)
   Genes: Serratia_fonticola_GS2__.RAST.CDS.3785

Naphthalene degradation
1. Acetyl-CoA:acetoacetyl-CoA transferase, alpha subunit (EC 2.8.3.8), EC 2.8.3.-
   Naphthyl-2-methyl-succinic acid + Succinyl-CoA ⇌ Naphthyl-2-methyl-succinyl-CoA + Succinate  (cytosol)
   Genes: Serratia_fonticola_GS2__.RAST.CDS.1913 and Serratia_fonticola_GS2__.RAST.CDS.1913